CMP-3-deoxy-D-manno-octulosonate biosynthesis in Luteimonas aestuarii

Class: Nucleotide-sugar biosynthesis. Proteins placed by automatic annotation (unreviewed entries).

Sub-pathway: CMP-3-deoxy-D-manno-octulosonate from 3-deoxy-D-manno-octulosonate and CTP
Step 1 of 1: 3-deoxy-manno-octulosonate cytidylyltransferase (EC 2.7.7.38). Genes: kdsB (E2F46_00195, A0A4R5U3S2)
  3-deoxy-alpha-D-manno-oct-2-ulosonate + CTP = CMP-3-deoxy-beta-D-manno-octulosonate + diphosphate [RHEA:23448]
